cholesterol biosynthesis (plants, early side-chain reductase)

Organism: Marchantia polymorpha
Source: MpolymorphaCyc enzyme list, placed on PMN pathways by enzyme name (computationally predicted pathway/genome database)

Reaction steps:
1. cycloartenol + NADPH + H+ => 24(25)-dihydrocycloartenol + NADP+ (EC 1.3.1.72; RXN-4282)
   no enzyme is linked to this step in the database
2. 24(25)-dihydrocycloartenol + 6 ferrocytochrome b5 + 3 dioxygen + 5 H+ => (3β,9β)-4α-demethyl-4α-carboxy-9,19-cyclolanost-3-ol + 6 ferricytochrome b5 + 4 H2O (EC 1.14.18.9; RXN-20433)
   no enzyme is linked to this step in the database
3. (3β,9β)-4α-demethyl-4α-carboxy-9,19-cyclolanost-3-ol + NAD+ => 31-norcycloartanone + NADH + CO2 (EC 1.1.1.418; RXN-20434)
   no enzyme is linked to this step in the database
4. 31-norcycloartanone + NADPH + H+ => 31-norcycloartanol + NADP+ (EC 1.1.1.270; RXN-20435)
   no enzyme is linked to this step in the database
5. 31-norcycloartanol => 4α,14α-dimethyl-cholesta-8-enol (EC 5.5.1.9; RXN-20436)
   no enzyme is linked to this step in the database
6. 4α,14α-dimethyl-cholesta-8-enol + 3 dioxygen + 3 reduced [NADPH-hemoprotein reductase] => 4α-methyl-cholesta-8,14-dienol + formate + 4 H2O + 3 oxidized [NADPH-hemoprotein reductase] + H+ (EC 1.14.14.154; RXN-20438)
   no enzyme is linked to this step in the database
7. 4α-methyl-cholesta-8,14-dienol + NADPH + H+ => 4α-methyl-cholesta-8-enol + NADP+ (EC 1.3.1.70; RXN-20439)
   no enzyme is linked to this step in the database
8. 4α-methyl-cholesta-8-enol <=> 4α-methyl-5α-cholest-7-en-3β-ol (EC 5.3.3.5; RXN-4286)
   no enzyme is linked to this step in the database
9. 4α-methyl-5α-cholest-7-en-3β-ol + 6 ferrocytochrome b5 + 3 dioxygen + 5 H+ => 4α-carboxy-5α-cholest-7-en-3β-ol + 6 ferricytochrome b5 + 4 H2O (EC 1.14.18.M9; RXN-20440)
   no enzyme is linked to this step in the database
10. 4α-carboxy-5α-cholest-7-en-3β-ol + NAD+ => lathosterone + NADH + CO2 (EC 1.1.1.418; RXN-20441)
   no enzyme is linked to this step in the database
11. lathosterone + NADPH + H+ => lathosterol + NADP+ (EC 1.1.1.270; RXN-20442)
   no enzyme is linked to this step in the database
12. lathosterol + 2 ferrocytochrome b5 + dioxygen + 2 H+ => 7-dehydrocholesterol + 2 ferricytochrome b5 + 2 H2O (EC 1.14.19.20; 1.14.21.6-RXN)
   no enzyme is linked to this step in the database
13. 7-dehydrocholesterol + NADPH + H+ => cholesterol + NADP+ (EC 1.3.1.21; RXN66-323)
   enzyme: 7-dehydrocholesterol reductase, encoded by Mapoly0041s0083, Mapoly0015s0079

Genes (2): Mapoly0041s0083, Mapoly0015s0079

Identifier: PWY18C3-1
Pathway class: Sterol Biosynthesis
Linked pathways: cycloartenol -> cycloartenol biosynthesis; cholesterol -> solasodine and soladulcidine biosynthesis
Expected taxonomic range: Viridiplantae
Expected taxonomic range: Viridiplantae
References: PMID 4207200, 10852933, 25556315, 11393511, 20935049, 11125077, 11519011, 12692338, 12226510, 23717318, 17157337, 16298403, 23788733, 22180624, 17090106, 23473422, 21902244, 26671544, 26276843, 8031136, 21147141, 26876023, 28005066, 25217510

Summary (from the reference record of this pathway):
Until recently the biosynthesis of cholesterol in plants was poorly understood and only a few enzymes involved in this pathway had been characterized [PMID 25217510]. On the other hand, this pathway has been elucidated in much more detail in animals (see for instance superpathway of cholesterol biosynthesis) [PMID 21902244]. Cholesterol has been found in plants at much lower concentrations than in animals, i.e. 1-2% of the total sterols but can accumulate to significant higher levels in Solanaceae. The more prominent sterols in plants, which have been investigated in more detail are the phytosterols (C24-alkylsterols), (see phytosterol biosynthesis (plants)). The observation that cholesterol level and steroidal glycoalkaloid biosynthesis in potato appeared to be connected confirmed previous results and laid the foundation to studies that implicated the involvement of cholesterol in the biosynthesis of steroidal glycoalkaloids [PMID 23473422]. Because of their adverse effects in human diet steroidal glycoalkaloids are considered a health threat [PMID 17090106], a fact which in view of the advantageous pharmaceutical properties of steroidal glycoalkaloids resulted in considerable efforts to elucidate the underlying pathways of cholesterol, α-tomatine in tomato (see solasodine and soladulcidine biosynthesis, α-tomatine biosynthesis) [PMID 22180624, 23788733] and α-chaconine and α-solanine in potato (see α-solanine/α-chaconine biosynthesis) [PMID 16298403, 17157337]. Furthermore, cholesterol is an important component of membranes and protective surface layers and gives rise to phytoecdysteroids [PMID 11393511, 25556315]. The finding that cholesterol is usually present in plants in only diminutive amounts but rises to significant higher levels in members of the Solaneceae family suggests that the biosynthesis of cholesterol in those species might be distinct from that of other plants. For instance, in Nicotiana benthamiana the level of cholesterol reaches up to 12% of the total sterols in this plant [PMID 26671544]. The cholesterol biosynthetic pathway is the gateway to various steroids and vitamins, e.g. vitamin D3 (see vitamin D3 biosynthesis) [PMID 23717318]. Metabolic intermediates such as cycloartenol and desmosterol are branching points that either give way to plant C-24 alkylsterols (see phytosterol biosynthesis (plants)) or cholesterol. That depends on the activity of basically two enzymes competing for those substrates, i.e. the sterol C-24 methyltransferase 1 which steers the flux of carbon towards C-24 alkylsterols and in doing so lowers cholesterol biosynthesis [PMID 10852933, 12226510, 12692338] and the sterol side chain reductase (SSR2) which has been shown to form respective precursor and cholesterol by reducing the side chain of cycloartenol and desmosterol [PMID 25217510]. Using the human 24-dehydrocholesterol reductase (DHCR24) [PMID 11519011] as probe and performing an blast against the potato unigene database [PMID 11125077] and the tomato database [PMID 20935049] resulted in the identification of cDNA's (SSR2s) which encoded sterol side chain reductases in potato and tomato able to carry out the reduction of cycloartenol to form cycloartanol and desmosterol to yield cholesterol, respectively [PMID 25217510]. The SSR2 cDNA of tomato was then used in a similar fashion to identify the entire set of cholesterogenesis genes in Solanum lycopersicum and Nicotiana benthamiana, and translating this information into the reaction sequence required for the biosynthesis of cholesterol in plants [PMID 28005066, 26876023]. It was found that the catalyzing proteins of this pathway often are promiscuous and are active in related pathways such as phytosterol biosynthesis (plants) as well. This is in accordance with the evolutionary 'patchwork' hypothesis, proposing that ancestral enzymes with low substrate specificity develop narrower specificities through duplication and diversification over time, which eventually result in the genesis of new pathways with enzymes of new catalytic properties [PMID 4207200, 26276843]. This is exemplified by the C4-demethylation complex formed by sterol methyl oxidases (SMO's), 3β-hydroxysteroid dehydrogenase/C4-decarboxylase (3βHSD), and 3-oxosteroid reductase (SDR) [PMID 8031136, 21902244, 21147141]. In the cholesterol biosynthesis (plants) the tomato and Nicotiana benthamiana SMO3 and 4 encoded proteins have been found to be specific for this pathway, whereas the SMO1 and 2 encoded proteins are catalyzing reactions in the phytosterol biosynthesis (plants). Since both groups of SMO's are in a multi-enzyme complex with the promiscuous 3βHSD and SDR encoded proteins, the specificity of the SMO's determines in what pathway, cholesterol biosynthesis (plants) or phytosterol biosynthesis (plants), those enzyme complexes operate [PMID 28005066, 26876023].
